A KEGG organism pathway
Organism: Bemisia tabaci (sweet potato whitefly) (Eukaryotes > Animals > Insects > other Insecta)
Derived from the reference map by orthology, which does not show that the pathway is active here.

[Genes]
  Cdk7 (109044730): cyclin-dependent kinase 7 [K02202; EC 2.7.11.22, 2.7.11.23]
  PolE1 (109042658): DNA polymerase epsilon catalytic subunit A [K02324; EC 2.7.7.7]
  PolE2 (109032575): DNA polymerase epsilon subunit 2 [K02325; EC 2.7.7.7]
  Chrac-14 (109031101): DNA polymerase epsilon subunit 3 [K02326; EC 2.7.7.7]
  PolD1 (109036453): DNA polymerase delta catalytic subunit isoform X1 [K02327; EC 2.7.7.7]
  PolD2 (109034413): DNA polymerase delta small subunit isoform X1 [K02328]
  Polr2A (109030068): DNA-directed RNA polymerase II subunit RPB1 [K03006; EC 2.7.7.6]
  109030527: DNA-directed RNA polymerases I, II, and III subunit RPABC5 [K03007]
  109031043: DNA-directed RNA polymerases I, II, and III subunit RPABC5 [K03007]
  Polr2J (109039291): DNA-directed RNA polymerase II subunit RPB11 [K03008]
  Polr2K (109041343): DNA-directed RNA polymerases I, II, and III subunit RPABC4 [K03009]
  109036865: DNA-directed RNA polymerase II subunit RPB2 [K03010; EC 2.7.7.6]
  Polr2C (109034497): DNA-directed RNA polymerase II subunit RPB3 [K03011]
  Polr2D (109041037): DNA-directed RNA polymerase II 16 kDa polypeptide [K03012]
  Polr2E (109042141): DNA-directed RNA polymerases I, II, and III subunit RPABC1 [K03013]
  Polr2F (109030823): DNA-directed RNA polymerases I, II, and III subunit RPABC2 [K03014]
  Polr2G (109042471): DNA-directed RNA polymerase II subunit RPB7 [K03015]
  109034906: DNA-directed RNA polymerases I, II, and III subunit RPABC3-like [K03016]
  109038719: probable DNA-directed RNA polymerases I, II, and III subunit RPABC3 [K03016]
  109043418: probable DNA-directed RNA polymerases I, II, and III subunit RPABC3 [K03016]
  Polr2I (109040794): DNA-directed RNA polymerase II subunit RPB9 [K03017]
  Tfb1 (109035848): general transcription factor IIH subunit 1 [K03141]
  Ssl1 (109033717): general transcription factor IIH subunit 2 [K03142]
  Tfb4 (109032414): general transcription factor IIH subunit 3 [K03143]
  mrn (109032797): general transcription factor IIH subunit 4 [K03144]
  109036426: DNA polymerase delta subunit 3-like isoform X1 [K03504]
  PolE4 (109044498): DNA polymerase epsilon subunit 4 [K03506; EC 2.7.7.7]
  109044484: RING-box protein 1A [K03868; EC 2.3.2.32]
  PCNA (109039025): proliferating cell nuclear antigen [K04802]
  CycH (109035540): cyclin-H [K06634]
  RPA1 (109034331): replication protein A 70 kDa DNA-binding subunit [K07466]
  109038745: DNA damage-binding protein 2-like [K10140]
  109044533: DNA excision repair protein ERCC-8-like [K10570]
  Cul4 (109041311): cullin-4A [K10609]
  pic (109044154): DNA damage-binding protein 1 [K10610]
  RPA2 (109030831): replication protein A 32 kDa subunit isoform X1 [K10739]
  109039493: uncharacterized protein LOC109039493 [K10740]
  DNAlig1 (109038224): DNA ligase 1 isoform X1 [K10747; EC 6.5.1.1, 6.5.1.6, 6.5.1.7]
  Gnf1 (109037741): replication factor C subunit 1 [K10754]
  109036944: replication factor C subunit 4 [K10755]
  RfC4 (109042273): replication factor C subunit 2-like [K10755]
  RfC38 (109029542): replication factor C subunit 3 [K10756]
  RfC3 (109044165): replication factor C subunit 5 [K10756]
  109037451: DNA repair protein complementing XP-C cells homolog [K10838]
  Rad23 (109044505): UV excision repair protein RAD23 homolog B [K10839]
  109034425: DNA excision repair protein ERCC-6-like [K10841]
  Mat1 (109042238): CDK-activating kinase assembly factor MAT1 [K10842]
  hay (109037178): DNA excision repair protein haywire [K10843; EC 5.6.2.4]
  Xpd (109034518): TFIIH basal transcription factor complex helicase XPD subunit [K10844; EC 5.6.2.3]
  Tfb5 (109040055): general transcription factor IIH subunit 5 [K10845]
  mus201 (109040098): DNA repair protein complementing XP-G cells isoform X1 [K10846]
  Xpac (109036503): DNA repair protein complementing XP-A cells [K10847]
  mei-9 (109034767): DNA repair endonuclease XPF [K10848; EC 3.1.-.-]
  Ercc1 (109034263): DNA excision repair protein ERCC-1 [K10849]
  Polr2M (109029538): DNA-directed RNA polymerase II subunit GRINL1A [K21987]
  109039599: UV-stimulated scaffold protein A-like [K23720]

Name of this pathway: Nucleotide excision repair - Bemisia tabaci (sweet potato whitefly)
KEGG pathway btab03420
Class: Genetic Information Processing > Replication and repair
